MapMan bin: Solute transport > primary active transport > V-type ATPase complex > membrane V0 subcomplex > subunit e
Species: Micromonas commoda
Database: MapMan bin assignment (PLAZA 5.0)
Identifier: 24.1.1.1.4
Parent bin: Solute transport > primary active transport > V-type ATPase complex > membrane V0 subcomplex

Genes assigned to this bin (1):
- MCO11G509
